Pathway: Alanine, aspartate and glutamate metabolism - Bradyrhizobium quebecense
KEGG pathway bqb00250
Organism: Bradyrhizobium quebecense (Prokaryotes > Bacteria > Alphaproteobacteria > Bradyrhizobium)
Genes are placed on KEGG's reference pathway by orthology. The organism may not use every step.
Class: Metabolism > Amino acid metabolism

Reactions
  Succinate semialdehyde => Succinate. Succinate semialdehyde + NAD+ + H2O <=> Succinate + NADH + H+ (R00713, EC 1.2.1.16). Catalysed by succinate-semialdehyde dehydrogenase / glutarate-semialdehyde dehydrogenase: J4P68_0020245.
  Succinate semialdehyde => Succinate. Succinate semialdehyde + NADP+ + H2O <=> Succinate + NADPH + H+ (R00714, EC 1.2.1.16, 1.2.1.79). Catalysed by succinate-semialdehyde dehydrogenase / glutarate-semialdehyde dehydrogenase: J4P68_0020245.
  L-Glutamate <=> Ammonia + 2-Oxoglutarate. L-Glutamate + NADP+ + H2O <=> 2-Oxoglutarate + Ammonia + NADPH + H+ (R00248, EC 1.4.1.13). Catalysed by glutamate synthase (NADPH) large chain: gltB (J4P68_0012970); glutamate synthase (NADPH) small chain: J4P68_0012975.
  L-Glutamine + 2-Oxoglutarate => L-Glutamate. 2 L-Glutamate + NADP+ <=> L-Glutamine + 2-Oxoglutarate + NADPH + H+ (R00114, EC 1.4.1.13). Catalysed by glutamate synthase (NADPH) large chain: gltB; glutamate synthase (NADPH) small chain: J4P68_0012975.
  L-Glutamate => L-Glutamine. ATP + L-Glutamate + Ammonia <=> ADP + Orthophosphate + L-Glutamine (R00253, EC 6.3.1.2). Catalysed by glutamine synthetase: glnA (J4P68_0001310), J4P68_0015805, J4P68_0036430, J4P68_0037525.
  L-Glutamine => Ammonia + L-Glutamate. L-Glutamine + H2O <=> L-Glutamate + Ammonia (R00256, EC 3.5.1.2, 6.3.5.5). Catalysed by glutaminase: glsA (J4P68_0035855); carbamoyl-phosphate synthase large subunit: J4P68_0006785, carB (J4P68_0011635); carbamoyl-phosphate synthase small subunit: carA (J4P68_0011600); phosphoribosylformylglycinamidine synthase subunit PurQ / glutaminase: purQ (J4P68_0005400).
  L-Glutamine => Carbamoyl phosphate. 2 ATP + L-Glutamine + HCO3- + H2O <=> 2 ADP + Orthophosphate + L-Glutamate + Carbamoyl phosphate (R00575, EC 6.3.5.5). Catalysed by carbamoyl-phosphate synthase large subunit: J4P68_0006785, carB; carbamoyl-phosphate synthase small subunit: carA.
  L-Glutamine => D-Glucosamine 6-phosphate. L-Glutamine + D-Fructose 6-phosphate <=> L-Glutamate + D-Glucosamine 6-phosphate (R00768, EC 2.6.1.16). Catalysed by glutamine---fructose-6-phosphate transaminase (isomerizing): glmS (J4P68_0024350), glmS (J4P68_0039195).
  L-Glutamine => 5-Phosphoribosylamine. 5-Phosphoribosylamine + Diphosphate + L-Glutamate <=> L-Glutamine + 5-Phospho-alpha-D-ribose 1-diphosphate + H2O (R01072, EC 2.4.2.14). Catalysed by amidophosphoribosyltransferase: purF (J4P68_0037070).
  (S)-1-Pyrroline-5-carboxylate <=> L-Glutamate. (S)-1-Pyrroline-5-carboxylate + NAD+ + 2 H2O <=> L-Glutamate + NADH + H+ (R00707, EC 1.2.1.88). Catalysed by RHH-type transcriptional regulator, proline utilization regulon repressor / proline dehydrogenase / delta 1-pyrroline-5-carboxylate dehydrogenase: putA (J4P68_0010560).
  (S)-1-Pyrroline-5-carboxylate <=> L-Glutamate. (S)-1-Pyrroline-5-carboxylate + NADP+ + 2 H2O <=> L-Glutamate + NADPH + H+ (R00708, EC 1.2.1.88). Catalysed by RHH-type transcriptional regulator, proline utilization regulon repressor / proline dehydrogenase / delta 1-pyrroline-5-carboxylate dehydrogenase: putA.
  Pyruvate => L-Alanine. L-Alanine + NAD+ + H2O <=> Pyruvate + Ammonia + NADH + H+ (R00396, EC 1.4.1.1). Catalysed by alanine dehydrogenase: ald (J4P68_0028480).
  L-Alanine => Pyruvate. L-Alanine + Glyoxylate <=> Pyruvate + Glycine (R00369, EC 2.6.1.44). Catalysed by alanine-glyoxylate transaminase / serine-glyoxylate transaminase / serine-pyruvate transaminase: J4P68_0006945, J4P68_0006960, J4P68_0017795.
  L-Aspartate <=> Oxaloacetate. L-Aspartate + 2-Oxoglutarate <=> Oxaloacetate + L-Glutamate (R00355, EC 2.6.1.1). Catalysed by aspartate aminotransferase: J4P68_0014805, J4P68_0026800.
  L-Aspartate => Oxaloacetate. L-Aspartate + H2O + Oxygen <=> Oxaloacetate + Ammonia + Hydrogen peroxide (R00357, EC 1.4.3.16). Catalysed by L-aspartate oxidase: J4P68_0001455.
  L-Asparagine => L-Aspartate. L-Asparagine + H2O <=> L-Aspartate + Ammonia (R00485, EC 3.5.1.1). Catalysed by L-asparaginase: J4P68_0014370.
  L-Aspartate => Fumarate. L-Aspartate <=> Fumarate + Ammonia (R00490, EC 4.3.1.1). Catalysed by aspartate ammonia-lyase: J4P68_0021710.
  L-Aspartate <=> L-Asparagine. ATP + L-Aspartate + L-Glutamine + H2O <=> AMP + Diphosphate + L-Asparagine + L-Glutamate (R00578, EC 6.3.5.4). Catalysed by asparagine synthase (glutamine-hydrolysing): asnB (J4P68_0006740), asnB (J4P68_0006815), asnB (J4P68_0006850), asnB (J4P68_0006900), J4P68_0024100, J4P68_0040860.
  L-Aspartate => N6-(1,2-Dicarboxyethyl)-AMP. GTP + IMP + L-Aspartate <=> GDP + Orthophosphate + N6-(1,2-Dicarboxyethyl)-AMP (R01135, EC 6.3.4.4). Catalysed by adenylosuccinate synthase: J4P68_0021450, J4P68_0027085.
  N6-(1,2-Dicarboxyethyl)-AMP => Fumarate. N6-(1,2-Dicarboxyethyl)-AMP <=> Fumarate + AMP (R01083, EC 4.3.2.2). Catalysed by adenylosuccinate lyase: purB (J4P68_0005255), purB (J4P68_0005435).
  L-Aspartate => N-Carbamoyl-L-aspartate. Carbamoyl phosphate + L-Aspartate <=> Orthophosphate + N-Carbamoyl-L-aspartate (R01397, EC 2.1.3.2). Catalysed by aspartate carbamoyltransferase catalytic subunit: J4P68_0002055.
  L-Aspartate => N-(L-Arginino)succinate. ATP + L-Citrulline + L-Aspartate <=> AMP + Diphosphate + N-(L-Arginino)succinate (R01954, EC 6.3.4.5). Catalysed by argininosuccinate synthase: argG (J4P68_0018660).
  N-(L-Arginino)succinate => Fumarate. N-(L-Arginino)succinate <=> Fumarate + L-Arginine (R01086, EC 4.3.2.1). Catalysed by argininosuccinate lyase: argH (J4P68_0014765).
